Fe-Mo cofactor biosynthesis in Roseospira goensis

Class: Cofactor biosynthesis. Proteins placed by automatic annotation (unreviewed entries).

Other members. Genes: GGD88_003415 (A0A7W6S2F2), GGD88_002602 (A0A7W6WKY8), GGD88_002603 (A0A7W6WLW8)
